Pathway: Sulfur relay system - Natrialbaceae archaeon AArc-T1-2
KEGG pathway nara04122
Organism: Natrialbaceae archaeon AArc-T1-2 (Prokaryotes > Archaea > Methanobacteriota > Natrarchaeobaculum)
Derived from the reference map by orthology, which does not show that the pathway is active here.
Class: Genetic Information Processing > Folding, sorting and degradation

Interactions and regulation (reference wiring, genes placed by orthology):
* QQ977_00045 [moaD]/QQ977_12620 [moaD]/QQ977_14230 [moaD] activates mobB/QQ977_12200 [MOCS2B].

Genes:
* QQ977_04745: sulfurtransferase [K01011; EC 2.8.1.1, 2.8.1.2]
* QQ977_05600: rhodanese-like domain-containing protein [K01011; EC 2.8.1.1, 2.8.1.2]
* QQ977_05605: rhodanese-like domain-containing protein [K01011; EC 2.8.1.1, 2.8.1.2]
* QQ977_05610: rhodanese-like domain-containing protein [K01011; EC 2.8.1.1, 2.8.1.2]
* QQ977_05615: rhodanese-like domain-containing protein [K01011; EC 2.8.1.1, 2.8.1.2]
* QQ977_05660: rhodanese-like domain-containing protein [K01011; EC 2.8.1.1, 2.8.1.2]
* QQ977_08190: rhodanese-like domain-containing protein [K01011; EC 2.8.1.1, 2.8.1.2]
* QQ977_12200: molybdopterin synthase [K03635; EC 2.8.1.12]
* mobB (QQ977_12415): molybdopterin-guanine dinucleotide biosynthesis protein B [K03635; EC 2.8.1.12]
* moaA (QQ977_03020): GTP 3',8-cyclase MoaA [K03639; EC 4.1.99.22]
* QQ977_00045: MoaD/ThiS family protein [K03636]
* QQ977_12620: MoaD/ThiS family protein [K03636]
* QQ977_14230: MoaD/ThiS family protein [K03636]
* moaC (QQ977_05865): cyclic pyranopterin monophosphate synthase MoaC [K03637; EC 4.6.1.17]
* QQ977_07005: molybdopterin-binding protein [K03638; EC 2.7.7.75]
* QQ977_13430: molybdopterin-binding protein [K03638; EC 2.7.7.75]
* QQ977_04265: tRNA sulfurtransferase [K03151; EC 2.8.1.4]
* QQ977_06965: MoaD/ThiS family protein [K03154]
